# Sphingolipid metabolism - Streptomyces cinnabarinus
KEGG pathway scir00600
Organism: Streptomyces cinnabarinus (Prokaryotes > Bacteria > Actinomycetota > Streptomyces)
Projected from a reference pathway through KEGG orthologs, so not all of it need apply to this organism.
Class: Metabolism > Lipid metabolism

## Reactions
Digalactosylceramide => Galactosylceramide. Digalactosylceramide + H2O <=> Galactosylceramide + D-Galactose (R04019, EC 3.2.1.22). Catalysed by alpha-galactosidase: STRCI_000799.
Glucosylceramide => N-Acylsphingosine. Glucosylceramide + H2O <=> D-Glucose + N-Acylsphingosine (R01498, EC 3.2.1.45). Catalysed by glucosylceramidase: STRCI_005710.
Lactosylceramide => Glucosylceramide. Lactosylceramide + H2O <=> Glucosylceramide + D-Galactose (R03355, EC 3.2.1.23). Catalysed by beta-galactosidase: STRCI_006399, STRCI_007019.
Gangliotriaosylceramide-II3 sulfate => Lactosylceramide sulfate. Gangliotriaosylceramide-II3 sulfate + H2O <=> Lactosylceramide sulfate + N-Acetyl-D-galactosamine (R12963, EC 3.2.1.52). Catalysed by hexosaminidase: STRCI_003294, STRCI_005029, STRCI_007884.
GM4 => Galactosylceramide. Galactosylceramide + N-Acetylneuraminate <=> GM4 + H2O (R04018, EC 3.2.1.18). Catalysed by sialidase-1: STRCI_002485, STRCI_002804.
Globoside => alpha-D-Galactosyl-(1->4)-beta-D-galactosyl-(1->4)-beta-D-glucosyl-(1<->1)-ceramide. alpha-D-Galactosyl-(1->4)-beta-D-galactosyl-(1->4)-beta-D-glucosyl-(1<->1)-ceramide + N-Acetyl-D-galactosamine <=> Globoside + H2O (R04184, EC 3.2.1.52). Catalysed by hexosaminidase: STRCI_003294, STRCI_005029, STRCI_007884.
alpha-D-Galactosyl-(1->4)-beta-D-galactosyl-(1->4)-beta-D-glucosyl-(1<->1)-ceramide => Lactosylceramide. alpha-D-Galactosyl-(1->4)-beta-D-galactosyl-(1->4)-beta-D-glucosyl-(1<->1)-ceramide + H2O <=> D-Galactose + Lactosylceramide (R03618, EC 3.2.1.22). Catalysed by alpha-galactosidase: STRCI_000799.
N-Acetyl-D-galactosaminyl-(N-acetylneuraminyl)-D-galactosyl-D-glucosylceramide => GM3. N-Acetyl-D-galactosaminyl-(N-acetylneuraminyl)-D-galactosyl-D-glucosylceramide + H2O <=> GM3 + N-Acetyl-D-galactosamine (R04586, EC 3.2.1.52). Catalysed by hexosaminidase: STRCI_003294, STRCI_005029, STRCI_007884.
GM3 => Lactosylceramide. Lactosylceramide + N-Acetylneuraminate <=> GM3 + H2O (R03491, EC 3.2.1.18). Catalysed by sialidase-1: STRCI_002485, STRCI_002804.
GA2 => Lactosylceramide. GA2 + H2O <=> Lactosylceramide + N-Acetyl-D-galactosamine (R03492, EC 3.2.1.52). Catalysed by hexosaminidase: STRCI_003294, STRCI_005029, STRCI_007884.
D-Glucosylsphingosine => Sphingosine. D-Glucosylsphingosine + H2O <=> D-Glucose + Sphingosine (R13178, EC 3.2.1.45). Catalysed by glucosylceramidase: STRCI_005710.

## Compounds on the reference map, across all species
L-Serine; Palmitoyl-CoA; N-Acylsphingosine; Sphingosine; Ethanolamine phosphate; Sphingomyelin; Sphinganine; Sphinganine 1-phosphate; Glucosylceramide; Lactosylceramide; Psychosine; Galactosylceramide; 3-Dehydrosphinganine; Ceramide 1-phosphate; D-Glucosylsphingosine; Globoside; Lactosylceramide sulfate; Sphingosyl-phosphocholine; GM3; alpha-D-Galactosyl-(1->4)-beta-D-galactosyl-(1->4)-beta-D-glucosyl-(1<->1)-ceramide; N-Acetyl-D-galactosaminyl-(N-acetylneuraminyl)-D-galactosyl-D-glucosylceramide; D-Galactosyl-N-acetyl-D-galactosaminyl-(N-acetylneuraminyl)-D-galactosyl-D-glucosylceramide; Ceramide 2-aminoethylphosphonate; Ceramide phosphoethanolamine; Sphingosine 1-phosphate; Sulfatide; Digalactosylceramide; Digalactosylceramide sulfate; GM4; GA2; GA1; Dihydroceramide; Phytosphingosine; Phytoceramide; Gangliotriaosylceramide-II3 sulfate

## Related pathways
Glycine, serine and threonine metabolism
